# Protein modification > phosphorylation > TKL protein kinase superfamily > LRR-X protein kinase families > protein kinase (LRR-Xa)

Organism: Lolium perenne
Source: MapMan bin assignment (PLAZA 5.0)

Genes assigned to this bin (3):
- V3.Lp_chr1_0G12506
- V3.Lp_chr4_0G10458
- V3.Lp_chr2_0G17238

Identifier: 18.4.1.10.1
Parent bin: Protein modification > phosphorylation > TKL protein kinase superfamily > LRR-X protein kinase families
